EMBL GEMs Marinobacter hydrocarbonoclasticus ATCC 49840: Aromatic Compounds Degradation, B Ketoadipate pathway
Organism: Marinobacter hydrocarbonoclasticus ATCC 49840
7 reactions and 8 genes.
The model file names no subsystems; reactions are grouped by the subsystem or pathway that their identifiers have in BiGG, VMH, KEGG or MetaCyc, so a group may be only a fragment of its pathway.

- H+ + NADH + O2 + Benzoate → NAD+ + Cis-1,2-Dihydroxycyclohexa-3,5-diene-1-carboxylate in the cytosol. Benzoate 1,2-dioxygenase (EC 1.14.12.10), encoded by (benB and benC) or (MARHY_RS01345 and benB and benC).
- NAD+ + Cis-1,2-Dihydroxycyclohexa-3,5-diene-1-carboxylate → CO2 + NADH + Catechol in the cytosol. 1,2-dihydrodihydroxybenzoate dehydrogenase (EC 1.3.1.25), encoded by benD.
- O2 + Catechol → 2 H+ + Cis,cis-Muconate in the cytosol. Catechol 1,2-dioxygenase; (EC 1.13.11.1), encoded by catA.
- H+ + Cis,cis-Muconate ⇌ Mucolactone in the cytosol. Muconate cycloisomerase (EC 5.5.1.1), encoded by MARHY_RS01330.
- Mucolactone ⇌ 5-Oxo-4,5-dihydrofuran-2-acetate in the cytosol. Mucolactone isomerase (EC 5.3.3.4), encoded by catC.
- H2O + 5-Oxo-4,5-dihydrofuran-2-acetate → H+ + 3-Oxoadipate in the cytosol. 3-oxoadipate enol-lactone hydrolase (EC 3.1.1.24), encoded by MARHY_RS01300.
- Succinyl-CoA + 3-Oxoadipate → 3-Oxoadipyl-CoA + Succinate in the cytosol. 3-oxoadipate CoA-transferase (EC 2.8.3.6), no gene assigned.

Genes: benB, benC, MARHY_RS01345, benD, catA, MARHY_RS01330, catC, MARHY_RS01300